Vesicle trafficking > Golgi-ER retrograde trafficking > protein cargo receptor activities
Lonicera japonica, MapMan bin assignment (PLAZA 5.0)

Identifier: 22.2.2
Parent bin: Vesicle trafficking > Golgi-ER retrograde trafficking
Child terms with annotated genes: Vesicle trafficking > Golgi-ER retrograde trafficking > protein cargo receptor activities > cargo receptor (ERV-A) (4); Vesicle trafficking > Golgi-ER retrograde trafficking > protein cargo receptor activities > cargo receptor (ERV-B) (1); Vesicle trafficking > Golgi-ER retrograde trafficking > protein cargo receptor activities > cargo receptor (PDI-C) (2); Vesicle trafficking > Golgi-ER retrograde trafficking > protein cargo receptor activities > K/HDEL-signature cargo receptor (ERD2) (4); Vesicle trafficking > Golgi-ER retrograde trafficking > protein cargo receptor activities > membrane protein cargo receptor (RER1) (6)

Vesicle trafficking > Golgi-ER retrograde trafficking > protein cargo receptor activities > cargo receptor (ERV-A) (4):
- Lj7A380G30
- Lj4C721G30
- Lj5C240G6
- Lj4A106G63

Vesicle trafficking > Golgi-ER retrograde trafficking > protein cargo receptor activities > cargo receptor (ERV-B) (1):
Lj7A380G30

Vesicle trafficking > Golgi-ER retrograde trafficking > protein cargo receptor activities > cargo receptor (PDI-C) (2):
Lj1A867T32, Lj8A166G89

Vesicle trafficking > Golgi-ER retrograde trafficking > protein cargo receptor activities > K/HDEL-signature cargo receptor (ERD2) (4):
Lj2A317G36, Lj2A317T34, Lj3C888T9, Lj6P552T25

Vesicle trafficking > Golgi-ER retrograde trafficking > protein cargo receptor activities > membrane protein cargo receptor (RER1) (6):
Lj7C82G4 Lj4C788G10 Lj4A766G65 Lj4A63G82 Lj9A374T111 Lj7C75T6
